UDP-N-acetyl-alpha-D-glucosamine biosynthesis in Lysobacter enzymogenes

Class: Nucleotide-sugar biosynthesis. Proteins placed by automatic annotation (unreviewed entries).

Sub-pathway: UDP-N-acetyl-alpha-D-glucosamine from N-acetyl-alpha-D-glucosamine 1-phosphate
Step 1 of 1: UDP-N-acetylglucosamine diphosphorylase (EC 2.7.7.23); glucosamine-1-phosphate N-acetyltransferase (EC 2.3.1.157). Genes: glmU (GLE_0692, A0A0S2DC01)
  N-acetyl-alpha-D-glucosamine 1-phosphate + UTP + H(+) = UDP-N-acetyl-alpha-D-glucosamine + diphosphate [RHEA:13509]
  alpha-D-glucosamine 1-phosphate + acetyl-CoA = N-acetyl-alpha-D-glucosamine 1-phosphate + CoA + H(+) [RHEA:13725]
